Pathway: Prodigiosin biosynthesis - Microbispora hainanensis
KEGG pathway mhai00333
Organism: Microbispora hainanensis (Prokaryotes > Bacteria > Actinomycetota > Microbispora)
Projected from a reference pathway through KEGG orthologs, so not all of it need apply to this organism.
Class: Metabolism > Biosynthesis of other secondary metabolites

Prodiginines are red-pigmented natural antibiotics that are produced as secondary metabolites and have received renewed attention because of potential clinical interests. In Serratia sp. or actinomycetes such as Streptomyces coelicolor, the tripyrrole molecules of prodigiosin and undecylprodigiosin are formed by the condensation of 4-methoxy-2,2'-bipyrrole-5-carbaldehyde and either 2-methyl-3-n-amyl-pyrrole or 2-undecylpyrrole. The Serratia pig gene cluster and the Streptomyces red gene cluster responsible for these biosynthesis pathways have been identified.

Reactions
L-Prolyl-[pcp] => Pyrrole-2-carbonyl-[pcp]. L-Prolyl-[pcp] + 2 Electron-transferring flavoprotein <=> Pyrrole-2-carbonyl-[pcp] + 2 Reduced electron-transferring flavoprotein (R06747, EC 1.3.8.14). Catalysed by L-prolyl-PCP dehydrogenase: OHB01_08835.
Malonyl-CoA => Dodecanoyl-[acyl-carrier protein]. Malonyl-CoA + Acetyl-CoA <=> Dodecanoyl-[acyl-carrier protein] (R11671). Catalysed by 3-oxoacyl-[acyl-carrier protein] reductase: OHB01_09415, OHB01_11090, OHB01_19295, OHB01_20790, fabG (OHB01_25105), OHB01_26610, OHB01_29525, OHB01_31340, OHB01_34200, fabG (OHB01_35480); [acyl-carrier-protein] S-malonyltransferase: OHB01_30550, OHB01_38895.
